Reactions with no subsystem in Diplocloster agilis
Subsystem of 2850323.3 (emmamglass/ProbioticsAndWomensHealth), a genome-scale metabolic model of Diplocloster agilis. It holds 95 reactions and 237 genes.
The model names genes by KEGG entries, such as kal:KALB_2852. These are probably homologs, not this organism's own genes.

1. Pled (rxn26310_c), EC 2.7.7.65
   2 GTP ⇌ cdiGMP + 2 PPi + 2 H+  (cytosol)
   Genes: kal:KALB_2852 or slac:SKTS_23530 or wsu:WS0414 or mmaz:MmTuc01_3093 or micg:GJV80_17860 or mbu:Mbur_2108 or psuu:Psuf_074940 or kst:KSMBR1_1896 or din:Selin_1676 or mmob:F6R98_15515 or pep:AQ505_20000 or csq:CSCA_1944 or dap:Dacet_1843 or jaz:YQ44_17620 or asoc:CB4_03438 or ric:BA173_00510 or mlg:CWB41_12510 or ful:C4N20_05215 or ddf:DEFDS_0225 or wsu:WS0344 or ecog:FIV45_08635 or pdc:CDIF630_00650 or syne:Syn6312_2165 or caby:Cabys_1654 or cpaf:C6V80_04745 or csq:CSCA_1240 or jsv:CNX70_10910 or gba:J421_2715 or ddf:DEFDS_0740 or nja:NSJP_1435 or gpa:GPA_18190 or din:Selin_1616 or syj:D082_17190 or sua:Saut_0637 or mfz:AOB57_012800 or gtl:EP073_00665 or rbe:RBE_0973 or fsc:FSU_2966 or mhor:MSHOH_2111 or erb:A4V01_10965 or sbx:CA265_01480 or tjr:TherJR_1765 or paco:AACT_2151 or drm:Dred_1554 or msd:MYSTI_05545 or colw:A3Q33_15500 or nap:C3L23_05350 or anb:ANA_C11942 or minf:MESINF_0020 or nam:NAMH_1049 or nsa:Nitsa_1620 or dru:Desru_3786

2. Phosphodiesterase (Misleading) (rxn26073_c), EC 3.1.4.52
   H2O + cdiGMP ⇌ 5'-Phosphoguanylyl(3'->5')guanosine + H+  (cytosol)
   Genes: cak:Caul_4493 or keu:S101446_00590 or gxy:GLX_04210 or gxl:H845_1457 or ksc:CD178_02739 or gxy:GLX_14440 or kre:GWK63_13785 or cko:CKO_00437

3. Melibiose Galactohydrolase (Glc-A) (rxn34775_c)
   H2O + Melibiose ⇌ Galactose + ALPHA-D-GLUCOSE  (cytosol)
   Genes: ams:AMIS_29720 or rto:RTO_25230 or palb:EJC50_26835 or bhan:CGC63_02500 or mas:Mahau_1075 or cohn:KCTCHS21_21640 or cthd:CDO33_10450 or cpra:CPter91_4517 or bpro:PMF13cell1_00611 or fpla:A4U99_12085 or css:Cst_c16870 or pbd:PBOR_17410 or bcae:A4V03_18990 or coh:EAV92_00050 or bpro:PMF13cell1_02068 or pyg:AWM70_07895

4. B-Galactosidase (rxn29965_c), EC 3.2.1.108, 3.2.1.23
   D-Glucose + Galactose → LACT + H2O  (cytosol)
   Genes: alus:STSP2_02529 or fgi:OP10G_2357 or mro:MROS_0565 or pmw:B2K_29645 or pswu:SY83_13510 or lrs:PX52LOC_03356 or ttj:TTHB032 or eha:Ethha_0755 or vbh:CMV30_05015

5. Fructokinase (rxn33497_c), EC 2.7.1.1, 2.7.1.4
   ATP + D-Fructose ⇌ D-fructose-6-phosphate + ADP + H+  (cytosol)
   Genes: cthm:CFE_0367 or coo:CCU_14180 or clb:Clo1100_3081 or tmt:Tmath_1672 or rum:CK1_23460 or obj:EIO64_01185

6. ADP:D-fructose-6-phosphate 1-phosphotransferase (rxn04043_c), EC 2.7.1.146
   ADP + D-fructose-6-phosphate ⇌ AMP + 2 H+ + D-fructose-1,6-bisphosphate  (cytosol)
   Genes: tco:Theco_1176

7. N-Acetylmuramoyl-Ala amidohydrolase (rxn02875_c), EC 3.5.1.28
   N-Acetylmuramoyl-Ala + H2O ⇌ N-Acetyl-D-muramoate + L-Alanine  (cytosol)
   Genes: rgn:RGna_15950 or bpro:PMF13cell1_03624 or mpro:BJP34_10035 or bmyo:BG05_815 or pek:FFJ24_018405 or dor:Desor_1520 or gfe:Gferi_09825 or bcy:Bcer98_3768 or bpro:PMF13cell1_03130 or roc:HF520_02550 or cth:Cthe_0605 or bhan:CGC63_14780 or csh:Closa_3292 or ssa:SSA_0860 or dca:Desca_0532 or rho:RHOM_15855 or agd:FRZ59_04470 or lagl:BEN83_01795 or sbx:CA265_17880 or eel:EUBELI_01678 or soi:I872_06310 or scp:HMPREF0833_11374 or tpz:Tph_c18470 or btn:BTF1_32901 or tsg:HLK68_04725 or bty:Btoyo_4902 or cbn:CbC4_1780

8. Protein biosynthesis (protein_rxn)
   0.5 L-Alanine + 0.25 L-Arginine + 0.5 L-Asparagine + 0.5 L-Aspartate + 0.05 L-Cysteine + 0.25 L-Glutamine + 0.5 L-Glutamate + 0.5 Glycine + 0.05 L-Histidine + 0.5 L-Isoleucine + 0.5 L-Leucine + 0.5 L-Lysine + 0.25 L-Methionine + 0.5 L-Phenylalanine + 0.25 L-Proline + 0.5 L-Serine + 0.5 L-Threonine + 0.05 L-Tryptophan + 0.25 L-Tyrosine + 0.5 L-Valine + H2O + 20 ATP → Protein biosynthesis + 20 ADP + 20 Phosphate  (cytosol)

9. Biomass Reaction (biomass_GmNeg)
   0.4 Protein biosynthesis + 0.15 RNA transcription + 0.05 DNA replication + 0.05 Lipid + 0.2 Cofactor Pool + 20 H2O + 20 ATP → Biomass + 20 ADP + 20 Phosphate  (cytosol)

10. Monocarboxylic acid amide amidohydrolase (rxn06522_c), EC 3.5.1.4
   Monocarboxylic acid amide + H2O ⇌ Carboxylic acid + NH3  (cytosol)
   Genes: lagg:B0E33_10030 or fbt:D770_25305 or vei:Veis_0353

11. Methanol Hydrogen Peroxide Oxidoreductase (rxn31397_c), EC 1.11.1.21, 1.11.1.6, 1.11.1.7
   Methanol + H2O2 → 2 H2O + Formaldehyde  (cytosol)
   Genes: rsa:RSal33209_0845

12. Cyanoglycoside glucohydrolase (rxn32425_c), EC 3.2.1.21
   Cyanoglycoside + H2O ⇌ Cyanohydrin + D-Glucose  (cytosol)
   Genes: anr:Ana3638_23745 or ble:BleG1_0578 or psab:PSAB_15045 or blau:DQQ01_03645 or cle:Clole_2594 or now:GBF35_11770 or noa:BKM31_32915 or hsc:HVS_11535 or byl:A4V09_22630

13. Glucose 6-Phosphate Dehydrogenase (G6P-A) (rxn35355_c), EC 1.1.1.49
   NADP + 6-O-phosphonato-alpha-D-glucopyranose ⇌ NADPH + H+ + 6-phospho-D-glucono-1-5-lactone  (cytosol)
   Genes: lacy:A4V08_13995

14. 6-Phospho-Beta-D-Glucosyl-(1->4)-D-Glucose 6-Phosphoglucohydrolase (rxn15078_c), EC 3.2.1.86
   cellobiose 6-phoshate + H2O ⇌ beta-D-Glucose + beta-D-Glucose 6-phosphate  (cytosol)
   Genes: csr:Cspa_c17480 or anr:Ana3638_01210

15. Hydrogen Sulfide Nadp Oxidoreductase (rxn31408_c)
   3 H2O + NADP + H2S ⇌ Sulfite + NADPH + 5 H+  (cytosol)
   Genes: emt:CPZ25_003610 or rpc:RPC_0660 or elm:ELI_2230 or elm:ELI_2231

16. O3-Acetyl-L-serine acetate-lyase (adding hydrogen sulfide) (rxn33241_c), EC 2.5.1.47, 2.5.1.49
   H2S2O3 + O-Acetyl-L-serine + trdrd ⇌ Acetate + H+ + Sulfite + L-Cysteine + trdox  (cytosol)
   Genes: clb:Clo1100_3840 or blau:DQQ01_00135 or ova:OBV_28290 or rch:RUM_21220 or pfla:Pflav_073950 or ccel:CCDG5_0838

17. acetate:[acyl-carrier-protein] ligase (AMP-forming) (rxn16317_c), EC 6.2.1.35
   ATP + Acetate + ACP ⇌ PPi + AMP + H+ + Acetyl-ACP  (cytosol)

18. O-Succinylhomoserine (Thiol)-Lyase (rxn32907_c), EC 2.5.1.48
   L-Cysteine + O-Succinyl-L-homoserine → Cystathionine + Succinate + H+  (cytosol)
   Genes: rix:RO1_07660 or lme:LEUM_1805

19. phosphopantothenate-cysteine ligase (rxn10003_c)
   CTP + L-Cysteine + 4-phosphopantothenate → Phosphate + H+ + CDP + (R)-4'-Phosphopantothenoyl-L-cysteine  (cytosol)

20. (FeFe)-hydrogenase (rxn35454_c), EC 1.12.7.2, 1.12.99.-
   2 H+ + 2 Reducedferredoxin ⇌ 2 Oxidizedferredoxin + H2  (cytosol)
   Genes: nth:Nther_0884 or hor:Hore_02090 or csb:CLSA_c00340 or csep:CP523_07965

21. 2-oxoglutarate synthase (rxn31312_c), EC 1.2.7.3
   Succinyl-CoA + CO2 + H+ + Reducedferredoxin ⇌ CoA + 2-Oxoglutarate + Oxidizedferredoxin  (cytosol)
   Genes: tpt:Tpet_1046 or ccu:Ccur_07910

22. Zeta Carotene Hydrogen Donor Oxygen Oxidoreductase (rxn31452_c)
   Neurosporene + H2 → zeta-Carotene  (cytosol)
   Genes: bpb:bpr_I2658

23. rxn41598_c, EC 1.18.6.2
   12 Reduced-ferredoxins + 40 H2O + 40 ATP + N2 ⇌ 12 Oxidized-ferredoxins + 40 ADP + 40 Phosphate + 2 NH3 + 26 H+ + 3 H2  (cytosol)

24. Se-Adenosylselenohomocysteine hydrolase (rxn03378_c), EC 3.3.1.1
   Se-Adenosylselenohomocysteine + H2O ⇌ Selenohomocysteine + Adenosine  (cytosol)
   Genes: cls:CXIVA_05240

25. NADH:(quinone-acceptor) oxidoreductase (rxn06429_c), EC 1.6.5.2
   Vitamin K + NADH + H+ ⇌ Reduced Vitamin K + NAD  (cytosol)
   Genes: cid:P73_3054 or dat:HRM2_16600 or emg:BBD33_11400 or bpt:Bpet2092 or azr:CJ010_09130 or bast:BAST_0973

26. 3'(2'),5'-BISPHOSPHATE-NUCLEOTIDASE-RXN (rxn32810_c), EC 3.1.3.7
   H2O + Adenosine 3-5-bisphosphate → Phosphate + AMP  (cytosol)
   Genes: emi:Emin_0675 or dte:Dester_0986 or bhan:CGC63_05725 or csh:Closa_3385 or kst:KSMBR1_2007 or dal:Dalk_2742 or tphg:FUT81_11235 or rter:IDM49_04060 or dai:Desaci_3204

27. [enzyme]-S-sulfanylcysteine:tRNA-uridine sulfurtransferase(ATP-hydrolysing) (rxn14132_c), EC 2.8.1.4
   tRNA uridine + C15812 + ATP ⇌ tRNA containing s2U + C15811 + PPi + AMP  (cytosol)
   Genes: csh:Closa_3293 or rxy:Rxyl_1354

28. tRNA-guanine:queuine tRNA-ribosyltransferase (rxn06485_c), EC 2.4.2.29
   Base Q + tRNA guanine ⇌ tRNA queuine + Guanine  (cytosol)
   Genes: rgn:RGna_01400 or psf:PSE_3210

29. Atp:L-Selenomethione S-Adenosyltransferase (rxn03264_c), EC 2.5.1.6
   H2O + ATP + Selenomethionine ⇌ Se-Adenosylselenomethionine + Phosphate + PPi + H+  (cytosol)
   Genes: blau:DQQ01_01555

30. 4-(phosphonooxy)threonine:NAD oxidoreductase (rxn11663_c), EC 1.1.1.262
   NAD + 4-(Phosphonooxy)-threonine → NADH + CO2 + 3-Amino-2-oxopropyl phosphate  (cytosol)
   Genes: rhj:HZY79_12550 or dts:BI380_15110

31. precorrin-6Y C5,15-methyltransferase (decarboxylating) (rxn04051_c), EC 2.1.1.132
   Cobalt-precorrin 6B + 2 S-Adenosyl-L-methionine ⇌ Cobalt-precorrin 8 + CO2 + 2 S-Adenosyl-homocysteine + H+  (cytosol)
   Genes: metk:FVF72_01575

32. Alpha-Amylase, Amy3, Putative / 1,4-Alpha-D-Glucan Glucanohydrolase, Putative (rxn31228_c), EC 3.2.1.1
   Starch ⇌ Dextrin  (cytosol)
   Genes: emt:CPZ25_000135 or lfb:C1X05_08485

33. dTDPglucose 4-epimerase (rxn32605_c), EC 5.1.3.2
   dTDPglucose ⇌ dTDP-galactose  (cytosol)
   Genes: anr:Ana3638_22935 or acac:EYQ97_12950 or cpor:BED41_13390

34. Dihydrolipoamide Dehydrogenase (rxn38078_c), EC 1.8.1.4
   Dihydrolipoamide + NAD ⇌ Lipoamide + NADH + H+  (cytosol)
   Genes: lacy:A4V08_18425

35. 3-Methyl-2-Oxobutanoate:Lipoamide Oxidoreductase(Decarboxylating And Acceptor-2-Methylpropanoylating) (rxn30541_c), EC 1.2.4.4
   H+ + 3-Methyl-2-oxobutanoate + Lipoamide → S-(2-Methylpropionyl)-dihydrolipoamide + CO2  (cytosol)
   Genes: sta:STHERM_c19760

36. 2-oxoisovalerate dehydrogenase, putative / 3-methyl-2-oxobutanoate dehydrogenase, putative / branched-chain alpha-keto acid dehydrogenase E1 alpha subunit, putative (rxn31250_c), EC 1.2.4.4
   2-Oxo-3-methylvalerate + H+ + Lipoamide ⇌ S-(2-Methylbutanoyl)-dihydrolipoamide + CO2  (cytosol)
   Genes: sta:STHERM_c19760

37. (S)-2-Acetolactate pyruvate-lyase (carboxylating) (rxn34626_c), EC 2.2.1.6
   2-Hydroxyethyl-ThPP + Pyruvate ⇌ TPP + (2S)-2-hydroxy-2-methyl-3-oxobutanoate  (cytosol)
   Genes: ruk:A4V00_18185 or bpb:bpr_I1658 or anr:Ana3638_14435 or bly:A2T55_12235 or ruk:A4V00_18180

38. (S)-2-Aceto-2-hydroxybutanoate pyruvate-lyase (carboxylating) (rxn31792_c), EC 2.2.1.6
   2-Oxobutyrate + 2-Hydroxyethyl-ThPP ⇌ 2-Aceto-2-hydroxybutanoate + TPP  (cytosol)
   Genes: ruk:A4V00_18185 or bpb:bpr_I1658 or anr:Ana3638_14435 or bly:A2T55_12235 or ruk:A4V00_18180

39. 2-Acetolactate pyruvate-lyase (carboxylating) (rxn33391_c), EC 2.2.1.6
   Pyruvate + 2-Hydroxyethyl-ThPP ⇌ TPP + ALCTT  (cytosol)
   Genes: ruk:A4V00_18185 or bpb:bpr_I1658 or anr:Ana3638_14435 or bly:A2T55_12235 or ruk:A4V00_18180

40. CTP:tRNA cytidylyltransferase (rxn16221_c), EC 2.7.7.72
   tRNA with a 3' cytidine + CTP ⇌ tRNA with a 3' CC + PPi + H+  (cytosol)
   Genes: dae:Dtox_0608 or bpb:bpr_I2911 or sfu:Sfum_0679

41. ATP:tRNA adenylyltransferase (rxn16223_c), EC 2.7.7.72
   tRNA with a 3' CC + ATP ⇌ tRNA with a 3' CCA end + PPi + H+  (cytosol)
   Genes: dae:Dtox_0608 or bpb:bpr_I2911 or sfu:Sfum_0679

42. Dolichyl-phosphate-D-mannose:protein O-D-mannosyltransferase (rxn11590_c), EC 2.4.1.109
   Protein serine + Dolichyl phosphate D-mannose ⇌ O-D-Mannosylprotein + H+ + Dolichyl phosphate  (cytosol)
   Genes: pod:PODO_03225

43. Udp-N-Acetyl-D-Galactosamine:D-Glucuronyl-N-Acetyl-1,3-Beta-D-Galactosaminylproteoglycan Beta-1,4-N-Acetylgalactosaminyltransferase (rxn06741_c), EC 2.4.1.175
   D-Glucuronyl-N-acetyl-1,3-beta-D-galactosaminylproteoglycan + UDP-N-acetyl-D-galactosamine ⇌ N-Acetyl-beta-D-galactosaminyl-1,4-beta-D-glucuronyl-N-acetyl-1,3- beta-D-galactosaminylproteoglycan + UDP  (cytosol)
   Genes: ifl:C1H71_08995 or this:HZT40_01845 or this:HZT40_01820

44. ATP:N-acetyl-D-glucosamine 1-phosphotransferase (rxn15882_c), EC 2.7.1.162
   ATP + N-Acetyl-beta-D-glucosamine ⇌ 2-acetamido-2-deoxy-1-O-phosphonato-alpha-D-glucopyranose + ADP + H+  (cytosol)
   Genes: mro:MROS_1678 or ngg:RG540_CH40680

45. ATP:N-acetyl-D-hexosamine 1-phosphotransferase (rxn15880_c), EC 2.7.1.162
   N-Acetyl-D-hexosamine + ATP ⇌ 2-acetamido-2-deoxy-1-O-phosphonato-alpha-D-glucopyranose + ADP + H+  (cytosol)
   Genes: bbf:BBB_0978

46. Udp Glucose Nad 6 Oxidoreductase (rxn31394_c)
   H2O + NAD + UDP-glucose → NADH + 4 H+ + UDPglucuronate  (cytosol)
   Genes: bmeg:BG04_3430 or cbol:CGC65_26835

47. Alpha-D-Glucuronate:N-Acetyl-Beta-D-Galactosaminyl-(1->4)-Beta-D-Glucuronosyl-Proteoglycan 3-Beta-Glucuronosyltransferase (rxn07241_c), EC 2.4.1.226
   N-Acetyl-beta-D-galactosaminyl-(1->4)-beta-D- glucuronosylproteoglycan + UDPglucuronate ⇌ beta-D-Glucuronosyl-(1->3)-N-acetyl-beta-D-galactosaminyl-(1->4)- beta-D-glucuronosylproteoglycan + UDP  (cytosol)
   Genes: ifl:C1H71_08995 or this:HZT40_01845 or this:HZT40_01820

48. Os03g0599800 protein (rxn21936_c), EC 5.4.99.30
   UDP-L-arabinofuranose ⇌ UDP-L-arabinose  (cytosol)
   Genes: erb:A4V01_21355

49. 2-dehydro-L-idonate:NADP+ 5-oxidoreductase (rxn15833_c), EC 1.1.1.274
   2-Dehydro-D-galactonate + NADP ⇌ 2,5-diketo-D-gluconate + NADPH + H+  (cytosol)
   Genes: amyc:CU254_05605 or too:C7K38_01435 or amyy:YIM_39670 or aja:AJAP_29765 or dor:Desor_1825

50. rxn03282 (rxn03282_c), EC 1.1.1.1
   5beta-Cholestane-3alpha,7alpha,26-triol + NAD ⇌ 3alpha,7alpha-Dihydroxy-5beta-cholestan-26-al + NADH + H+  (cytosol)
   Genes: fsu:Fisuc_1458 or sth:STH2049 or bpw:WESB_2104 or abut:Ami103574_05030 or bfr:BF1290

51. Histidinol dehydrogenase (rxn28381_c), EC 1.1.1.23
   H2O + 2 NAD + L-Histidinol ⇌ 2 NADH + 3 H+ + L-Histidine  (cytosol)
   Genes: eel:EUBELI_01022

52. UDP-N-acetyl-D-glucosamine:protein-O-beta-N-acetyl-D-glucosaminyl transferase (rxn16520_c), EC 2.4.1.255
   [Protein]-L-serine + UDP-N-acetylglucosamine ⇌ [Protein]-3-O-(N-acetyl-D-glucosaminyl)-L-serine + UDP  (cytosol)
   Genes: dar:Daro_0785 or bcai:K788_0003663

53. 2-Methyl-3-oxopropanoate:NAD+ oxidoreductase (CoA-propanoylating) (rxn00671_c), EC 1.2.1.27
   3-Oxo-2-methylpropanoate + NAD + CoA ⇌ NADH + CO2 + Propionyl-CoA  (cytosol)
   Genes: csh:Closa_3966

54. UDP-glucose:ditrans,octacis-undecaprenyl-phosphate glucose phosphotransferase (rxn16485_c), EC 2.7.8.31
   (2Z,6Z,10Z,14Z,18Z,22Z,26Z,30Z,34E,38E)-3,7,11,15,19,23,27,31,35,39,43-undecamethyltetratetraconta-2,6,10,14,18,22,26,30,34,38,42-undecaen-1-yl phosphate + UDP-glucose ⇌ alpha-D-Glucopyranosyl-diphospho-ditrans,octacis-undecaprenol + UMP  (cytosol)
   Genes: psu:Psesu_2996 or nim:W01_08590

55. Acylphosphatase (rxn34191_c), EC 3.6.1.7
   H2O + 1,3-Bisphospho-D-glycerate → Phosphate + H+ + 3-Phosphoglycerate  (cytosol)
   Genes: csep:CP523_02070

56. Aconitate Hydratase, Glyoxysome (rxn35518_c), EC 4.2.1.3
   Citrate ⇌ Isocitrate  (cytosol)
   Genes: rto:RTO_14980

57. GDP-mannose:D-Glc-beta-(1->4)-Glc-alpha-1-diphospho-ditrans,octacis-undecaprenol 3-alpha-mannosyltransferase (rxn16581_c), EC 2.4.1.252
   D-Glc-beta-(1->4)-Glc-alpha-1-diphospho-ditrans,octacis-undecaprenol + GDP-mannose ⇌ D-Man-alpha-(1->3)-D-Glc-beta-(1->4)-D-Glc-alpha-1-diphospho-ditrans,octacis-undecaprenol + GDP  (cytosol)
   Genes: fes:HER31_17020

58. Acetaldehyde oxime hydro-lyase (rxn02030_c), EC 4.99.1.5
   Aldoxime ⇌ H2O + R-CN  (cytosol)
   Genes: noh:G5V57_16060

59. R05659 (rxn15544_c)
   2-Inosose → D-2,3-Diketo 4-deoxy-epi-inositol + H2O  (cytosol)
   Genes: git:C6V83_00580

60. Purine-Nucleoside:Phosphate Ribosyltransferase (rxn01684_c), EC 2.4.2.1
   Purine + Ribose 1-phosphate → Nebularine + Phosphate  (cytosol)
   Genes: anr:Ana3638_17820

61. acetyl-CoA:phosphinothricin N-acetyltransferase (rxn15875_c), EC 2.3.1.183
   L-2-Amino-4-(hydroxymethylphosphinyl)butanoate + Acetyl-CoA ⇌ N-Acetylphinothricin + CoA + H+  (cytosol)
   Genes: sxi:SXIM_43020

62. Cellobiose 2-epimerase (rxn15206_c), EC 5.1.3.11
   beta-Cellobiose ⇌ D-Glucosyl-D-mannose  (cytosol)
   Genes: tbe:Trebr_2067

63. glutathione-disulfide reductase (rxn34789_c), EC 1.8.1.7
   NADH + H+ + Oxidized glutathione ⇌ NAD + 2 GSH  (cytosol)
   Genes: llm:llmg_2331

64. CDP-Diacylglycerol pyrophostatase (n-C14:0) (rxn08200_c), EC 3.6.1.26
   CDP-1,2-ditetradecanoylglycerol + H2O ⇌ 1,2-ditetradecanoyl-sn-glycerol 3-phosphate + CMP + H+  (cytosol)

65. diacylglycerol kinase (n-C14:0) (rxn08295_c), EC 2.7.1.107
   ATP + 1,2-Diacyl-sn-glycerol ditetradecanoyl ⇌ ADP + 1,2-ditetradecanoyl-sn-glycerol 3-phosphate  (cytosol)

66. 1-tetradecanoyl-sn-glycerol 3-phosphate O-acyltransferase (n-C14:0) (rxn08084_c), EC 2.3.1.51
   1-tetradecanoyl-sn-glycerol 3-phosphate + H+ + Myristoyl-ACP ⇌ 1,2-ditetradecanoyl-sn-glycerol 3-phosphate + ACP  (cytosol)

67. glycerol-3-phosphate acyltransferase (C14:0) (rxn08547_c), EC 2.3.1.15
   Glycerol-3-phosphate + Myristoyl-ACP ⇌ 1-tetradecanoyl-sn-glycerol 3-phosphate + ACP  (cytosol)

68. RXN-10033 (rxn20819_c)
   NH3 + H+ + 5-Dehydroquinate → 4 H2O + ABEE  (cytosol)

69. Cofactor Pool (cofactor_rxn)
   0.005 Mn2+ + 0.005 K+ + 0.005 BIOT + 0.005 PAN + 0.005 Pyridoxol + 0.005 Folate + 0.005 Nicotinamide + 0.005 ABEE + 0.005 Riboflavin + 0.005 Thiamin + 0.005 Co2+ + 0.005 Mg + 0.005 Na+ + 0.005 Ca2+ + 0.005 Fe2+ + 0.005 Cl- + 0.005 Acetyl-CoA + 0.0005 CoA + 0.0005 FAD + 0.005 NAD + 0.005 NADH + 0.005 NADP + 0.005 NADPH + 0.005 ATP + 0.005 ADP + 0.5 Phosphate + 0.005 PPi + 0.005 GTP + 0.005 GDP → Cofactor Pool  (cytosol)

70. diacylglycerol kinase (n-C16:0) (rxn34879_c), EC 2.7.1.107
   1,2-Diacyl-sn-glycerol dihexadecanoyl + ATP ⇌ 1,2-dihexadecanoyl-sn-glycerol 3-phosphate + ADP  (cytosol)

71. CDP-diacylglycerol synthetase (n-C16:0) (rxn08309_c), EC 2.7.7.41
   CTP + 1,2-dihexadecanoyl-sn-glycerol 3-phosphate ⇌ CDP-1,2-dihexadecanoylglycerol + PPi + H+  (cytosol)

72. Phosphatidylglycerol synthase (n-C16:0) (rxn09111_c), EC 2.7.8.5
   Glycerol-3-phosphate + CDP-1,2-dihexadecanoylglycerol ⇌ CMP + Phosphatidylglycerophosphate dihexadecanoyl  (cytosol)

73. Lipid composition (lipid_rxn)
   0.005 Phosphatidylglycerophosphate ditetradecanoyl + 0.005 Phosphatidylglycerophosphate dihexadecanoyl + 0.005 Phosphatidylglycerol dioctadecanoyl + 0.005 Diglucosyl-1,2 dipalmitoylglycerol + 0.005 Diglucosyl-1,2 dimyristoylglycerol + 0.005 Monoglucosyl-1,2 dipalmitoylglycerol + 0.005 Monoglucosyl-1,2 dimyristoylglycerol → Lipid  (cytosol)

74. Phospholipase A1 (phosphatidate, n-C16:0) (periplasm) (rxn09126_c), EC 3.1.1.32
   H2O + 1,2-dihexadecanoyl-sn-glycerol 3-phosphate ⇌ H+ + Palmitate + 2-hexadecanoyl-sn-glycerol 3-phosphate  (cytosol)

75. Lysophospholipase L2 (2-acylglycerophosphotidate, n-C16:0) (rxn08820_c), EC 3.1.1.5
   2-hexadecanoyl-sn-glycerol 3-phosphate + H2O ⇌ 2 H+ + Glycerol-3-phosphate + Palmitate  (cytosol)

76. Phosphatidylglycerol synthase (n-C14:0) (rxn09109_c), EC 2.7.8.5
   Glycerol-3-phosphate + CDP-1,2-ditetradecanoylglycerol ⇌ CMP + Phosphatidylglycerophosphate ditetradecanoyl  (cytosol)

77. Lysophospholipase L1 (2-acylglycerophosphotidate, n-C18:0) (periplasm) (rxn08801_c), EC 3.1.1.5
   1-octadecanoyl-sn-glycerol 3-phosphate + H2O ⇌ H+ + Glycerol-3-phosphate + ocdca  (cytosol)

78. Phospholipase A2 (phosphatidate, n-C18:0) (periplasm) (rxn09149_c), EC 3.1.1.4
   H2O + 1,2-dioctadecanoyl-sn-glycerol 3-phosphate ⇌ 2 H+ + ocdca + 1-octadecanoyl-sn-glycerol 3-phosphate  (cytosol)

79. myristoyl-UDP-glucosyltransferase (monoglucosyl) (rxn10281_c)
   1,2-Diacyl-sn-glycerol ditetradecanoyl + UDP-glucose ⇌ UDP + Monoglucosyl-1,2 dimyristoylglycerol  (cytosol)

80. myristoyl-UDP-glucosyltransferase (diglucosyl) (rxn10272_c)
   UDP-glucose + Monoglucosyl-1,2 dimyristoylglycerol ⇌ UDP + Diglucosyl-1,2 dimyristoylglycerol  (cytosol)

81. rxn47401_c
   GTP + H+ + dTMP ⇌ GDP + dTDP  (cytosol)

82. palmitoyl-UDP-glucosyltransferase (monoglucosyl) (rxn10280_c)
   UDP-glucose + 1,2-Diacyl-sn-glycerol dihexadecanoyl ⇌ UDP + Monoglucosyl-1,2 dipalmitoylglycerol  (cytosol)

83. palmitoyl-UDP-glucosyltransferase (diglucosyl) (rxn10271_c)
   UDP-glucose + Monoglucosyl-1,2 dipalmitoylglycerol ⇌ UDP + Diglucosyl-1,2 dipalmitoylglycerol  (cytosol)

84. Sodium Pump (rxn18910_c), EC 3.6.3.9, 7.2.2.l
   H2O [extracellular] + ATP [cytosol] + 2 K+ [extracellular] + 3 Na+ [extracellular] ⇌ ADP [cytosol] + Phosphate [cytosol] + H+ [cytosol] + 2 K+ [cytosol] + 3 Na+ [cytosol]

85. FA_Synth (rxn30666_c)
   H2O + 7 ATP + 14 NADPH + 8 Acetyl-CoA + 6 H+ → 14 NADP + 7 ADP + 7 Phosphate + 8 CoA + Palmitate  (cytosol)

86. DNA replication (dna_rxn)
   dATP + 0.5 dCTP + TTP + 0.5 dGTP + 4 ATP + H2O → DNA replication + 4 ADP + 4 Phosphate + PPi  (cytosol)

87. RNA transcription (rna_rxn)
   0.5 CTP + 0.5 UTP + 2 ATP + 0.5 GTP + H2O → RNA transcription + 2 ADP + 2 Phosphate + PPi  (cytosol)

88. biotin carboxylase (rxn34708_c), EC 6.3.4.14
   ATP + H2CO3 + Holo-[carboxylase] ⇌ Carboxybiotin-carboxyl-carrier protein + ADP + Phosphate + H+  (cytosol)
   Genes: bpro:PMF13cell1_04752

89. Acetyl-Coa Carboxylase (Biotin-Dependent) (rxn34705_c), EC 6.4.1.2
   Acetyl-CoA + Carboxybiotin-carboxyl-carrier protein ⇌ Malonyl-CoA + Holo-[carboxylase]  (cytosol)
   Genes: lfr:LC40_0226

90. B-Ketoacyl Synthetase (Octadecanoate) (rxn10029_c)
   16 NADPH + Acetyl-CoA + 23 H+ + 8 Malonyl-CoA → ocdca + 7 H2O + 16 NADP + 9 CoA + 8 CO2  (cytosol)

91. ATP:adenylylsulfate 3'-phosphotransferase (rxn03372_c), EC 2.7.1.25
   ATP + Adenylylselenate ⇌ 3'-Phosphoadenylylselenate + ADP + H+  (cytosol)
   Genes: brq:CIT40_27720 or fer:FNB15_04195 or ctyk:CTK_C12920 or bbt:BBta_6984 or rpe:RPE_1761 or pmob:HG718_01310

92. AMP,sulfite:(acceptor) oxidoreductase (rxn13994_c), EC 1.8.99.2
   AMP + 2 Cytochrome c3+ + Selenite ⇌ 2 Cytochrome c2+ + Adenylylselenate  (cytosol)
   Genes: ate:Athe_1192

93. Ferrocytochrome C Oxygen Oxidoreductase (rxn31385_c)
   3 O2 + 12 H+ + 4 Cytochrome c2+ ⇌ 6 H2O + 4 Cytochrome c3+  (cytosol)

94. cardiolipin hydrolase (periplasm, n-C18:0) (rxn08224_c)
   cardiolipin tetraoctadecanoyl + H2O ⇌ 1,2-dioctadecanoyl-sn-glycerol 3-phosphate + Phosphatidylglycerol dioctadecanoyl  (cytosol)

95. cardiolipin synthase (periplasmic, n-C18:0) (rxn08231_c)
   2 Phosphatidylglycerol dioctadecanoyl ⇌ Glycerol + cardiolipin tetraoctadecanoyl  (cytosol)